Citrate cycle (TCA cycle) - Arachidicoccus soli
KEGG pathway ark00020
Organism: Arachidicoccus soli (Prokaryotes > Bacteria > Bacteroidota > Arachidicoccus)
Derived from the reference map by orthology, which does not show that the pathway is active here.
Class: Metabolism > Carbohydrate metabolism

The citrate cycle (TCA cycle, Krebs cycle) is an important aerobic pathway for the final steps of the oxidation of carbohydrates and fatty acids. The cycle starts with acetyl-CoA, the activated form of acetate, derived from glycolysis and pyruvate oxidation for carbohydrates and from beta oxidation of fatty acids. The two-carbon acetyl group in acetyl-CoA is transferred to the four-carbon compound of oxaloacetate to form the six-carbon compound of citrate. In a series of reactions two carbons in citrate are oxidized to CO2 and the reaction pathway supplies NADH for use in the oxidative phosphorylation and other metabolic processes. The pathway also supplies important precursor metabolites including 2-oxoglutarate. At the end of the cycle the remaining four-carbon part is transformed back to oxaloacetate. According to the genome sequence data, many organisms seem to lack genes for the full cycle, but contain genes for specific segments.

[Citrate cycle (TCA cycle, Krebs cycle) (module M00009, complete in this genome)]
(1) Acetyl-CoA + Oxaloacetate <=> Citrate. Citrate + CoA <=> Acetyl-CoA + H2O + Oxaloacetate (R00351, EC 2.3.3.1, 2.3.3.5). Catalysed by citrate synthase: D6B99_16815; 2-methylcitrate synthase: D6B99_01720.
(2) Citrate <=> Isocitrate. Citrate <=> cis-Aconitate + H2O (R01325, EC 4.2.1.3). Catalysed by aconitate hydratase: D6B99_06130. Then: Isocitrate <=> cis-Aconitate + H2O (R01900, EC 4.2.1.3). Catalysed by aconitate hydratase: D6B99_06130. Alternatively: Citrate <=> Isocitrate (R01324, EC 4.2.1.3). Catalysed by aconitate hydratase: D6B99_06130.
(3) Isocitrate => 2-Oxoglutarate. Isocitrate + NADP+ <=> Oxalosuccinate + NADPH + H+ (R01899, EC 1.1.1.42). Catalysed by isocitrate dehydrogenase: D6B99_10145, D6B99_13095. Then: Oxalosuccinate <=> 2-Oxoglutarate + CO2 (R00268, EC 1.1.1.42). Catalysed by isocitrate dehydrogenase: D6B99_10145, D6B99_13095. Alternatively: Isocitrate + NADP+ <=> 2-Oxoglutarate + CO2 + NADPH + H+ (R00267, EC 1.1.1.42). Catalysed by isocitrate dehydrogenase: D6B99_10145, D6B99_13095.
(4) 2-Oxoglutarate + Enzyme N6-(lipoyl)lysine => [Dihydrolipoyllysine-residue succinyltransferase] S-succinyldihydrolipoyllysine. 2-Oxoglutarate + Thiamin diphosphate <=> 3-Carboxy-1-hydroxypropyl-ThPP + CO2 (R00621, EC 1.2.4.2). Catalysed by 2-oxoglutarate dehydrogenase E1 component: D6B99_02750. Then: 3-Carboxy-1-hydroxypropyl-ThPP + Enzyme N6-(lipoyl)lysine <=> [Dihydrolipoyllysine-residue succinyltransferase] S-succinyldihydrolipoyllysine + Thiamin diphosphate (R03316, EC 1.2.4.2). Catalysed by 2-oxoglutarate dehydrogenase E1 component: D6B99_02750. Alternatively: 2-Oxoglutarate + Enzyme N6-(lipoyl)lysine <=> [Dihydrolipoyllysine-residue succinyltransferase] S-succinyldihydrolipoyllysine + CO2 (R01700, EC 1.2.4.2). Catalysed by 2-oxoglutarate dehydrogenase E1 component: D6B99_02750.
(5) [Dihydrolipoyllysine-residue succinyltransferase] S-succinyldihydrolipoyllysine <=> Succinyl-CoA + Enzyme N6-(dihydrolipoyl)lysine. Succinyl-CoA + Enzyme N6-(dihydrolipoyl)lysine <=> CoA + [Dihydrolipoyllysine-residue succinyltransferase] S-succinyldihydrolipoyllysine (R02570, EC 2.3.1.61). Catalysed by 2-oxoglutarate dehydrogenase E2 component (dihydrolipoamide succinyltransferase): D6B99_08070, odhB (D6B99_02755).
(6) Enzyme N6-(dihydrolipoyl)lysine <=> Enzyme N6-(lipoyl)lysine. Enzyme N6-(dihydrolipoyl)lysine + NAD+ <=> Enzyme N6-(lipoyl)lysine + NADH + H+ (R07618, EC 1.8.1.4). Catalysed by dihydrolipoyl dehydrogenase: lpdA (D6B99_05095).
(7) Succinyl-CoA <=> Succinate. ATP + Succinate + CoA <=> ADP + Orthophosphate + Succinyl-CoA (R00405, EC 6.2.1.5). Catalysed by succinyl-CoA synthetase alpha subunit: sucD (D6B99_05735); succinyl-CoA synthetase beta subunit: D6B99_13150.
(8) Succinate <=> Fumarate. Quinone + Succinate <=> Hydroquinone + Fumarate (R02164, EC 1.3.5.1). Catalysed by succinate dehydrogenase flavoprotein subunit: D6B99_02830; succinate dehydrogenase iron-sulfur subunit: D6B99_02835; succinate dehydrogenase cytochrome b subunit: D6B99_02825.
(9) Fumarate <=> (S)-Malate. (S)-Malate <=> Fumarate + H2O (R01082, EC 4.2.1.2). Catalysed by fumarate hydratase, class II: fumC (D6B99_03805).
(10) (S)-Malate => Oxaloacetate. (S)-Malate + Quinone <=> Oxaloacetate + Hydroquinone (R00361, EC 1.1.5.4). Catalysed by malate dehydrogenase (quinone): mqo (D6B99_16605).

[Pyruvate oxidation, pyruvate => acetyl-CoA (module M00307, complete in this genome)]
(1) Pyruvate + Thiamin diphosphate => 2-(alpha-Hydroxyethyl)thiamine diphosphate. Pyruvate + Thiamin diphosphate <=> 2-(alpha-Hydroxyethyl)thiamine diphosphate + CO2 (R00014, EC 1.2.4.1). Catalysed by pyruvate dehydrogenase E1 component subunit alpha: pdhA (D6B99_04585); pyruvate dehydrogenase E1 component subunit beta: D6B99_10085.
(2) 2-(alpha-Hydroxyethyl)thiamine diphosphate + Enzyme N6-(lipoyl)lysine <=> [Dihydrolipoyllysine-residue acetyltransferase] S-acetyldihydrolipoyllysine + Thiamin diphosphate (R03270, EC 1.2.4.1). Catalysed by pyruvate dehydrogenase E1 component subunit alpha: pdhA; pyruvate dehydrogenase E1 component subunit beta: D6B99_10085.
(3) [Dihydrolipoyllysine-residue acetyltransferase] S-acetyldihydrolipoyllysine <=> Acetyl-CoA + Enzyme N6-(dihydrolipoyl)lysine. Acetyl-CoA + Enzyme N6-(dihydrolipoyl)lysine <=> CoA + [Dihydrolipoyllysine-residue acetyltransferase] S-acetyldihydrolipoyllysine (R02569, EC 2.3.1.12). Catalysed by pyruvate dehydrogenase E2 component (dihydrolipoyllysine-residue acetyltransferase): D6B99_13685.
* Alternative to steps 1-3: Pyruvate => Acetyl-CoA. Pyruvate + CoA + NAD+ <=> Acetyl-CoA + CO2 + NADH + H+ (R00209, EC 1.2.1.104). Catalysed by pyruvate dehydrogenase E1 component subunit alpha: pdhA; pyruvate dehydrogenase E1 component subunit beta: D6B99_10085; dihydrolipoyl dehydrogenase: lpdA; pyruvate dehydrogenase E2 component (dihydrolipoyllysine-residue acetyltransferase): D6B99_13685.
(4) Enzyme N6-(dihydrolipoyl)lysine <=> Enzyme N6-(lipoyl)lysine. Reaction R07618 (lpdA), as in step 6 of module M00009.

[Further reactions]
* Oxaloacetate => Phosphoenolpyruvate. ATP + Oxaloacetate <=> ADP + Phosphoenolpyruvate + CO2 (R00341, EC 4.1.1.49). Catalysed by phosphoenolpyruvate carboxykinase (ATP): pckA (D6B99_04140).

[Compounds on the reference map, across all species]
Pyruvate; Acetyl-CoA; 2-Oxoglutarate; Oxaloacetate; Succinate; Thiamin diphosphate; Phosphoenolpyruvate; Succinyl-CoA; Fumarate; (S)-Malate; Citrate; Isocitrate; cis-Aconitate; 2-(alpha-Hydroxyethyl)thiamine diphosphate; Oxalosuccinate; 3-Carboxy-1-hydroxypropyl-ThPP; Enzyme N6-(lipoyl)lysine; Enzyme N6-(dihydrolipoyl)lysine; [Dihydrolipoyllysine-residue succinyltransferase] S-succinyldihydrolipoyllysine; [Dihydrolipoyllysine-residue acetyltransferase] S-acetyldihydrolipoyllysine

[Modules complete in this genome]
* Citrate cycle, first carbon oxidation, oxaloacetate => 2-oxoglutarate (M00010)
* Citrate cycle, second carbon oxidation, 2-oxoglutarate => oxaloacetate (M00011)
* Gluconeogenesis, oxaloacetate => fructose-6P (M00003)
* Citrate cycle (TCA cycle, Krebs cycle) (M00009)
* Pyruvate oxidation, pyruvate => acetyl-CoA (M00307)
* Methylcitrate cycle (M00982)

[Related pathways]
* Glycolysis / Gluconeogenesis; Ascorbate and aldarate metabolism; Fatty acid biosynthesis; Fatty acid degradation; Oxidative phosphorylation; Arginine biosynthesis; Alanine, aspartate and glutamate metabolism; Valine, leucine and isoleucine degradation; Tyrosine metabolism; D-Amino acid metabolism; Glyoxylate and dicarboxylate metabolism
